Target: Cd200r1
Organism: Rattus norvegicus (translated from human by orthology)
Identifier: Q9ES58
Protein name: Cell surface glycoprotein CD200 receptor 1

Regulation collected from pathway and interaction resources:
Cd200 acts on Cd200r1 [BioGRID, CellChatDB, CellPhoneDB, CellTalkDB, HINT, HPRD, ICELLNET, LRdb, Lit-BM-17, Wojtowicz2020, connectomeDB2020; PMID 12960329, 22020332, 15187158, 29870752, 21982860, 10981966, 2020332]
Scn2b (Sodium channel regulatory subunit beta-2) acts on Cd200r1 [Cellinker, Wojtowicz2020; PMID 32822567]
Foxp3 regulates transcription of Cd200r1 [HTRIdb; PMID 20554955]